# Glycerophospholipid metabolism - Paenibacillus tritici
KEGG pathway ptri00564
Organism: Paenibacillus tritici (Prokaryotes > Bacteria > Bacilli > Paenibacillus)
Genes are placed on KEGG's reference pathway by orthology. The organism may not use every step.
Class: Metabolism > Lipid metabolism

## Phosphatidylethanolamine (PE) biosynthesis, PA => PS => PE (module M00093, complete in this genome)
1) Phosphatidate => CDP-diacylglycerol. CTP + Phosphatidate <=> Diphosphate + CDP-diacylglycerol (R01799, EC 2.7.7.41). Catalysed by phosphatidate cytidylyltransferase: KDC22_19365, KDC22_31960.
2) CDP-diacylglycerol => Phosphatidylserine. CDP-diacylglycerol + L-Serine <=> CMP + Phosphatidylserine (R01800, EC 2.7.8.8). Catalysed by CDP-diacylglycerol---serine O-phosphatidyltransferase: pssA (KDC22_16120), pssA (KDC22_29915).
3) Phosphatidylserine => Phosphatidylethanolamine. Phosphatidylserine <=> Phosphatidylethanolamine + CO2 (R02055, EC 4.1.1.65). Catalysed by phosphatidylserine decarboxylase: psd (KDC22_27305).

## Further reactions
* 1,2-Diacyl-sn-glycerol => Phosphatidate. ATP + 1,2-Diacyl-sn-glycerol <=> ADP + Phosphatidate (R02240, EC 2.7.1.107). Catalysed by diacylglycerol kinase (ATP): KDC22_03435.
* sn-Glycero-3-phosphocholine => sn-Glycerol 3-phosphate + Choline. sn-Glycero-3-phosphocholine + H2O <=> Choline + sn-Glycerol 3-phosphate (R01030, EC 3.1.4.46). Catalysed by glycerophosphoryl diester phosphodiesterase: KDC22_05505, KDC22_11060, KDC22_16350, KDC22_16985, KDC22_30020.
* sn-Glycerol 3-phosphate <=> Glycerone phosphate. sn-Glycerol 3-phosphate + NAD+ <=> Glycerone phosphate + NADH + H+ (R00842, EC 1.1.1.94). Catalysed by glycerol-3-phosphate dehydrogenase (NAD(P)+): KDC22_20980.
* 1-Acyl-sn-glycerol 3-phosphate => Phosphatidate. Phosphatidate + CoA <=> 1-Acyl-sn-glycerol 3-phosphate + Acyl-CoA (R02241, EC 2.3.1.51). Catalysed by 1-acyl-sn-glycerol-3-phosphate acyltransferase: KDC22_21000.
* sn-Glycerol 1-phosphate => Heptaprenylglyceryl phosphate. sn-Glycerol 1-phosphate + all-trans-Heptaprenyl diphosphate <=> Heptaprenylglyceryl phosphate + Diphosphate (R12699, EC 2.5.1.-). Catalysed by heptaprenylglyceryl phosphate synthase: KDC22_30015.
* Heptaprenylglycerol => Diacetylheptaprenylglycerol. Heptaprenylglycerol + 2 Acetyl-CoA <=> Diacetylheptaprenylglycerol + 2 CoA (R12701, EC 2.3.1.-). Catalysed by heptaprenylglycerol acetyltransferase: KDC22_00750.
* sn-Glycerol 3-phosphate <=> Glycerone phosphate. sn-Glycerol 3-phosphate + NADP+ <=> Glycerone phosphate + NADPH + H+ (R00844, EC 1.1.1.94). Catalysed by glycerol-3-phosphate dehydrogenase (NAD(P)+): KDC22_20980.
* sn-Glycerol 3-phosphate => 1-Acyl-sn-glycerol 3-phosphate. Acyl phosphate + sn-Glycerol 3-phosphate <=> 1-Acyl-sn-glycerol 3-phosphate + Orthophosphate (R12241, EC 2.3.1.275). Catalysed by acyl phosphate:glycerol-3-phosphate acyltransferase: plsY (KDC22_20985).
* sn-Glycero-3-phosphoethanolamine => Ethanolamine + sn-Glycerol 3-phosphate. sn-Glycero-3-phosphoethanolamine + H2O <=> Ethanolamine + sn-Glycerol 3-phosphate (R01470, EC 3.1.4.46). Catalysed by glycerophosphoryl diester phosphodiesterase: KDC22_05505, KDC22_11060, KDC22_16350, KDC22_16985, KDC22_30020.
* CDP-diacylglycerol => Phosphatidylglycerophosphate. CDP-diacylglycerol + sn-Glycerol 3-phosphate <=> CMP + Phosphatidylglycerophosphate (R01801, EC 2.7.8.5). Catalysed by CDP-diacylglycerol---glycerol-3-phosphate 3-phosphatidyltransferase: pgsA (KDC22_16820), pgsA (KDC22_19170).
* Phosphatidylglycerol => Cardiolipin. 2 Phosphatidylglycerol <=> Cardiolipin + Glycerol (R07390, EC 2.7.8.-). Catalysed by cardiolipin synthase A/B: KDC22_02815, cls (KDC22_05175), cls (KDC22_22640), cls (KDC22_30875).

## Modules complete in this genome
* Phosphatidylethanolamine (PE) biosynthesis, PA => PS => PE (M00093)
